S-adenosyl-L-methionine biosynthesis in Probosciger aterrimus

Class: Amino-acid biosynthesis. Proteins placed by automatic annotation (unreviewed entries).

Sub-pathway: S-adenosyl-L-methionine from L-methionine
Step 1 of 1: methionine adenosyltransferase (EC 2.5.1.6). Genes: Mat1a (PROATE_R03685, A0A7K5FSS7), Mat2a (PROATE_R14079, A0A7K5G1H0)
  L-methionine + ATP + H2O = S-adenosyl-L-methionine + phosphate + diphosphate [RHEA:21080]

Not placed at a step:
Other members. Genes: Mat2b (PROATE_R00440, A0A7K5F8V3)
